DTDP-L-rhamnose biosynthesis in Actinomyces bowdenii

Class: Carbohydrate biosynthesis. Proteins placed by automatic annotation (unreviewed entries).

Other members. Genes: EII10_11825 (A0A3P1UPH9)
